Ergosterol biosynthesis in Pochonia chlamydosporia 170

Class: Steroid metabolism. Proteins placed by automatic annotation (unreviewed entries).

Other members. Genes: VFPPC_13894 (A0A179FHE1)
